# Mterf1b
Organism: Mus musculus (translated from human by orthology)
Evidence: text mining, prediction, high-throughput screens or automatic expansion of pathway diagrams; not curated as such by hand
Identifier: A0A096P6K7

Text-mined or predicted regulation:
Transcription factors without a cited paper, each regulates transcription of Mterf1b: Cebpa, E2f1, Egr1, Esr1, Foxa1, Foxp1, Gata2, Gata3, Runx1, Tfap2c, Tp53 [PAZAR, DoRothEA confidence D]; Ctcf [ARACNe-GTEx, ENCODE-proximal, HOCOMOCO, JASPAR, PAZAR, DoRothEA confidence B]; Ets1 [HOCOMOCO, PAZAR, DoRothEA confidence C]; Rad21 [ENCODE-proximal]